DTDP-L-rhamnose biosynthesis in Dyadobacter soli

Class: Carbohydrate biosynthesis. Proteins placed by automatic annotation (unreviewed entries).

Member: dTDP-4-dehydrorhamnose 3,5-epimerase (EC 5.1.3.13). Genes: SAMN04487996_102409 (A0A1G6YBX8), SAMN04487996_104236 (A0A1G7BKZ9)
  dTDP-4-dehydro-6-deoxy-alpha-D-glucose = dTDP-4-dehydro-beta-L-rhamnose [RHEA:16969]
Member: dTDP-4-dehydrorhamnose reductase (EC 1.1.1.133). Genes: SAMN04487996_102416 (A0A1G6YCS3), SAMN04487996_12443 (A0A1G7XLI1)
  dTDP-beta-L-rhamnose + NADP(+) = dTDP-4-dehydro-beta-L-rhamnose + NADPH + H(+) [RHEA:21796]
